Gluconeogenesis in Dictyobacter arantiisoli

Class: Carbohydrate biosynthesis. Proteins placed by automatic annotation (unreviewed entries).

Member: glucose-6-phosphate isomerase (EC 5.3.1.9). Genes: pgi (KDI_11310, A0A5A5T888)
  alpha-D-glucose 6-phosphate = beta-D-fructose 6-phosphate [RHEA:11816]
Member: triose-phosphate isomerase (EC 5.3.1.1). Genes: tpiA (KDI_02510, A0A5A5T5R1)
  D-glyceraldehyde 3-phosphate = dihydroxyacetone phosphate [RHEA:18585]
Member: phosphoenolpyruvate carboxykinase (ATP) (EC 4.1.1.49). Genes: pckA1 (KDI_45150, A0A5A5THA1)
  oxaloacetate + ATP = phosphoenolpyruvate + ADP + CO2 [RHEA:18617]
